Polypeptide chain elongation in Flavobacterium cauense R2A-7

Class: Protein biosynthesis. Proteins placed by automatic annotation (unreviewed entries).

Other members. Genes: efp (IP98_00859, V6RXU4)
